A KEGG organism pathway
Organism: Streptomyces qinzhouensis (Prokaryotes > Bacteria > Actinomycetota > Streptomyces)
Genes are placed on KEGG's reference pathway by orthology. The organism may not use every step.

Reactions:
2-Oxo-3-hydroxy-4-phosphobutanoate <=> O-Phospho-4-hydroxy-L-threonine. O-Phospho-4-hydroxy-L-threonine + 2-Oxoglutarate <=> 2-Oxo-3-hydroxy-4-phosphobutanoate + L-Glutamate (R05085, EC 2.6.1.52). Catalysed by phosphoserine aminotransferase: serC (FQU76_13760).
Pyridoxine phosphate => Pyridoxal phosphate. Pyridoxine phosphate + Oxygen <=> Hydrogen peroxide + Pyridoxal phosphate (R00278, EC 1.4.3.5). Catalysed by pyridoxamine 5'-phosphate oxidase: FQU76_13385, pdxH (FQU76_13715).
D-Ribose 5-phosphate + D-Glyceraldehyde 3-phosphate + L-Glutamine => Pyridoxal phosphate. D-Ribose 5-phosphate + D-Glyceraldehyde 3-phosphate + L-Glutamine <=> Pyridoxal phosphate + L-Glutamate + 3 H2O + Orthophosphate (R10089, EC 4.3.3.6). Catalysed by pyridoxal 5'-phosphate synthase pdxS subunit: pdxS (FQU76_04375); pyridoxal 5'-phosphate synthase pdxT subunit: pdxT (FQU76_04370).
O-Phospho-4-hydroxy-L-threonine => 4-Hydroxy-L-threonine. O-Phospho-4-hydroxy-L-threonine + H2O <=> 4-Hydroxy-L-threonine + Orthophosphate (R05086, EC 4.2.3.1). Catalysed by threonine synthase: FQU76_12915, FQU76_14145, FQU76_23745.
Pyridoxine <=> Pyridoxal. Pyridoxine + Oxygen <=> Pyridoxal + Hydrogen peroxide (R01711, EC 1.4.3.5). Catalysed by pyridoxamine 5'-phosphate oxidase: FQU76_13385, pdxH.
Pyridoxamine phosphate => Pyridoxal phosphate. Pyridoxamine phosphate + H2O + Oxygen <=> Pyridoxal phosphate + Ammonia + Hydrogen peroxide (R00277, EC 1.4.3.5). Catalysed by pyridoxamine 5'-phosphate oxidase: FQU76_13385, pdxH.
Pyridoxamine <=> Pyridoxal. Pyridoxamine + H2O + Oxygen <=> Pyridoxal + Ammonia + Hydrogen peroxide (R01710, EC 1.4.3.5). Catalysed by pyridoxamine 5'-phosphate oxidase: FQU76_13385, pdxH.

Name of this pathway: Vitamin B6 metabolism - Streptomyces qinzhouensis
KEGG pathway sqz00750
Class: Metabolism > Metabolism of cofactors and vitamins

Modules complete in this genome:
Pyridoxal phosphate biosynthesis, R5P + glyceraldehyde-3P + glutamine => pyridoxal-P (M00916)
